A KEGG organism pathway
Organism: Mycolicibacterium diernhoferi (Prokaryotes > Bacteria > Actinomycetota > Mycolicibacterium)
Derived from the reference map by orthology, which does not show that the pathway is active here.

[Reaction sequence 1]
1. D-Glyceraldehyde 3-phosphate + Pyruvate <=> 1-Deoxy-D-xylulose 5-phosphate. Pyruvate + D-Glyceraldehyde 3-phosphate <=> 1-Deoxy-D-xylulose 5-phosphate + CO2 (R05636, EC 2.2.1.7). Catalysed by 1-deoxy-D-xylulose-5-phosphate synthase: dxs (K0O62_12490).
2. 1-Deoxy-D-xylulose 5-phosphate => 2-C-Methyl-D-erythritol 4-phosphate. 2-C-Methyl-D-erythritol 4-phosphate + NADP+ <=> 1-Deoxy-D-xylulose 5-phosphate + NADPH + H+ (R05688, EC 1.1.1.267). Catalysed by 1-deoxy-D-xylulose-5-phosphate reductoisomerase: dxr (K0O62_11660).
3. 2-C-Methyl-D-erythritol 4-phosphate => 4-(Cytidine 5'-diphospho)-2-C-methyl-D-erythritol. 2-C-Methyl-D-erythritol 4-phosphate + CTP <=> 4-(Cytidine 5'-diphospho)-2-C-methyl-D-erythritol + Diphosphate (R05633, EC 2.7.7.60). Catalysed by 2-C-methyl-D-erythritol 4-phosphate cytidylyltransferase: K0O62_20305, K0O62_20310.
4. 4-(Cytidine 5'-diphospho)-2-C-methyl-D-erythritol => 2-Phospho-4-(cytidine 5'-diphospho)-2-C-methyl-D-erythritol. 4-(Cytidine 5'-diphospho)-2-C-methyl-D-erythritol + ATP <=> 2-Phospho-4-(cytidine 5'-diphospho)-2-C-methyl-D-erythritol + ADP (R05634, EC 2.7.1.148). Catalysed by 4-diphosphocytidyl-2-C-methyl-D-erythritol kinase: K0O62_23325.
5. 2-Phospho-4-(cytidine 5'-diphospho)-2-C-methyl-D-erythritol => 2-C-Methyl-D-erythritol 2,4-cyclodiphosphate. 2-Phospho-4-(cytidine 5'-diphospho)-2-C-methyl-D-erythritol <=> 2-C-Methyl-D-erythritol 2,4-cyclodiphosphate + CMP (R05637, EC 4.6.1.12). Catalysed by 2-C-methyl-D-erythritol 2,4-cyclodiphosphate synthase: ispF (K0O62_26095).
6. 2-C-Methyl-D-erythritol 2,4-cyclodiphosphate => 1-Hydroxy-2-methyl-2-butenyl 4-diphosphate. 2-C-Methyl-D-erythritol 2,4-cyclodiphosphate + 2 Reduced ferredoxin <=> 1-Hydroxy-2-methyl-2-butenyl 4-diphosphate + H2O + 2 Oxidized ferredoxin (R08689, EC 1.17.7.1). Catalysed by (E)-4-hydroxy-3-methylbut-2-enyl-diphosphate synthase: ispG (K0O62_11670). Alternatively: 1-Hydroxy-2-methyl-2-butenyl 4-diphosphate + H2O + Oxidized flavodoxin <=> 2-C-Methyl-D-erythritol 2,4-cyclodiphosphate + Reduced flavodoxin (R10859, EC 1.17.7.3). Catalysed by (E)-4-hydroxy-3-methylbut-2-enyl-diphosphate synthase: ispG.
7. 1-Hydroxy-2-methyl-2-butenyl 4-diphosphate => Isopentenyl diphosphate. 1-Hydroxy-2-methyl-2-butenyl 4-diphosphate + 2 Reduced ferredoxin + 2 H+ <=> Isopentenyl diphosphate + 2 Oxidized ferredoxin + H2O (R05884, EC 1.17.7.4). Catalysed by 4-hydroxy-3-methylbut-2-en-1-yl diphosphate reductase: K0O62_22375.
8. Isopentenyl diphosphate <=> Dimethylallyl diphosphate (R01123, EC 5.3.3.2). Catalysed by isopentenyl-diphosphate Delta-isomerase: fni (K0O62_10990).

[Reaction sequence 2]
1. Dimethylallyl diphosphate + Isopentenyl diphosphate => Geranyl diphosphate. Dimethylallyl diphosphate + Isopentenyl diphosphate <=> Diphosphate + Geranyl diphosphate (R01658, EC 2.5.1.1). Catalysed by geranylgeranyl diphosphate synthase, type I: K0O62_15455, K0O62_17725, K0O62_23810; geranylgeranyl diphosphate synthase, type II: K0O62_06585.
2. Geranyl diphosphate + Isopentenyl diphosphate => trans,trans-Farnesyl diphosphate. Geranyl diphosphate + Isopentenyl diphosphate <=> Diphosphate + trans,trans-Farnesyl diphosphate (R02003, EC 2.5.1.10). Catalysed by geranylgeranyl diphosphate synthase, type I: K0O62_15455, K0O62_17725, K0O62_23810; geranylgeranyl diphosphate synthase, type II: K0O62_06585.
3. trans,trans-Farnesyl diphosphate + Isopentenyl diphosphate => Geranylgeranyl diphosphate. trans,trans-Farnesyl diphosphate + Isopentenyl diphosphate <=> Diphosphate + Geranylgeranyl diphosphate (R02061, EC 2.5.1.29). Catalysed by geranylgeranyl diphosphate synthase, type I: K0O62_15455, K0O62_17725, K0O62_23810; geranylgeranyl diphosphate synthase, type II: K0O62_06585.

[Further reactions]
* Acetyl-CoA <=> Acetoacetyl-CoA. 2 Acetyl-CoA <=> CoA + Acetoacetyl-CoA (R00238, EC 2.3.1.9). Catalysed by acetyl-CoA C-acetyltransferase: K0O62_02005, K0O62_05030, K0O62_09700, K0O62_09795, K0O62_16075, K0O62_21040, K0O62_22785, K0O62_23660, K0O62_24060, K0O62_24490, K0O62_25350, K0O62_27310.
* Geranyl diphosphate + Isopentenyl diphosphate => 2-cis,6-trans-Farnesyl diphosphate. Geranyl diphosphate + Isopentenyl diphosphate <=> 2-cis,6-trans-Farnesyl diphosphate + Diphosphate (R08528, EC 2.5.1.68). Catalysed by short-chain Z-isoprenyl diphosphate synthase: K0O62_22515.
* 2-cis,6-trans-Farnesyl diphosphate => trans,octacis-Decaprenyl diphosphate. 2-cis,6-trans-Farnesyl diphosphate + 7 Isopentenyl diphosphate <=> trans,octacis-Decaprenyl diphosphate + 7 Diphosphate (R09244, EC 2.5.1.86). Catalysed by trans,polycis-decaprenyl diphosphate synthase: K0O62_18795.
* 1-Hydroxy-2-methyl-2-butenyl 4-diphosphate => Dimethylallyl diphosphate. Dimethylallyl diphosphate + 2 Oxidized ferredoxin + H2O <=> 1-Hydroxy-2-methyl-2-butenyl 4-diphosphate + 2 Reduced ferredoxin + 2 H+ (R08210, EC 1.17.7.4). Catalysed by 4-hydroxy-3-methylbut-2-en-1-yl diphosphate reductase: K0O62_22375.

This pathway is Terpenoid backbone biosynthesis - Mycolicibacterium diernhoferi.
KEGG pathway mdf00900
Class: Metabolism > Metabolism of terpenoids and polyketides

[Modules complete in this genome]
* C10-C20 isoprenoid biosynthesis, bacteria (M00364)
* C10-C20 isoprenoid biosynthesis, archaea (M00365)
* C5 isoprenoid biosynthesis, non-mevalonate pathway (M00096)
